Guanine degradation in Acinetobacter shaoyimingii

Class: Purine metabolism. Proteins placed by automatic annotation (unreviewed entries).

Sub-pathway: xanthine from guanine
Step 1 of 1: guanine deaminase (EC 3.5.4.3). Genes: guaD (G8E00_00070, A0A6G8RRD8)
  guanine + H2O + H(+) = xanthine + NH4(+) [RHEA:14665]
